Glyma.11G035900 targets
Glycine max, PlantRegMap

Method: promoter motif matches that lie in conserved elements or pass the FunTFBS conservation filter

Targets with a functional binding site (FunTFBS) (23):
Glyma.01G092500, Glyma.01G168000, Glyma.01G203000, Glyma.03G224600, Glyma.04G046600, Glyma.05G242900, Glyma.06G047300, Glyma.07G249700, Glyma.08G050300, Glyma.09G148600, Glyma.10G016500, Glyma.11G253900, Glyma.15G002700, Glyma.15G221400, Glyma.15G272500, Glyma.16G063700, Glyma.17G024700, Glyma.17G057700, Glyma.18G003200, Glyma.18G225700, Glyma.19G160900, Glyma.20G114200, Glyma.20G248100

Targets with a motif in a conserved element (74):
Glyma.01G057500, Glyma.01G207800, Glyma.02G070000, Glyma.02G071200, Glyma.02G080000, Glyma.02G108400, Glyma.02G145100, Glyma.03G003500, Glyma.03G040000, Glyma.03G072000, Glyma.03G227000, Glyma.03G242400, Glyma.04G053200, Glyma.04G075600, Glyma.04G174400, Glyma.04G210400, Glyma.05G026600, Glyma.05G112100, Glyma.05G213400, Glyma.07G057200, Glyma.07G109400, Glyma.07G180800, Glyma.07G232300, Glyma.07G264000, Glyma.08G000600,
Glyma.08G187200, Glyma.08G290100, Glyma.08G308700, Glyma.08G309400, Glyma.09G099800, Glyma.09G115400, Glyma.11G056900, Glyma.11G196300, Glyma.11G222600, Glyma.11G240900, Glyma.12G054900, Glyma.12G077800, Glyma.12G088800, Glyma.12G170700, Glyma.13G011500, Glyma.13G011700, Glyma.13G012900, Glyma.13G013500, Glyma.13G019400, Glyma.13G020000, Glyma.13G020900, Glyma.13G023200, Glyma.13G065100, Glyma.13G168300, Glyma.13G185800,
Glyma.13G323600, Glyma.14G205400, Glyma.15G026900, Glyma.15G163800, Glyma.15G223300, Glyma.15G265200, Glyma.16G124100, Glyma.16G151500, Glyma.16G152400, Glyma.17G130500, Glyma.17G219800, Glyma.18G016400, Glyma.18G035000, Glyma.18G106900, Glyma.18G127600, Glyma.18G139100, Glyma.19G007500, Glyma.19G033400, Glyma.19G060000, Glyma.19G223900, Glyma.20G050100, Glyma.20G079700, Glyma.20G193300, Glyma.20G247400
